Path2Models BMID000000142134: Pyrimidine metabolism
Organism: Paracoccidioides brasiliensis (strain ATCC MYA-826 / Pb01)
57 reactions and 62 genes.
The model assigns no subsystems; reactions are grouped by the KEGG pathway of their KEGG reaction, so a group may be only a fragment of its pathway. Arrows are two-way because the pipeline did not curate directions.

1. (S)-dihydroorotate:fumarate oxidoreductase, EC 1.3.98.1
   orotate + succinate(2-) <=> (S)-dihydroorotate + fumarate(2-)  (intracellular)
   Genes: PAAG_06458

2. (S)-dihydroorotate amidohydrolase, EC 3.5.2.3
   H2O + (S)-dihydroorotate <=> H(+) + N-carbamoyl-L-aspartate(2-)  (intracellular)
   Genes: PAAG_06147

3. carbamoyl-phosphate:L-aspartate carbamoyltransferase, EC 2.1.3.2
   H(+) + N-carbamoyl-L-aspartate(2-) + phosphate <=> carbamoyl phosphate(2-) + L-aspartate(1-)  (intracellular)
   Genes: PAAG_05241

4. hydrogen-carbonate:L-glutamine amido-ligase (ADP-forming, carbamate-phosphorylating), EC 6.3.5.5
   H2O + 2 ATP + L-glutamine zwitterion + bicarbonate <=> 2 H(+) + carbamoyl phosphate(2-) + 2 ADP + L-glutamate + phosphate  (intracellular)
   Genes: PAAG_00394 or PAAG_04686 or PAAG_05241

5. UTP:L-glutamine amido-ligase (ADP-forming), EC 6.3.4.2
   2 H(+) + CTP(3-) + ADP + L-glutamate + phosphate <=> UTP (3-) + H2O + ATP + L-glutamine zwitterion  (intracellular)
   Genes: PAAG_07312

6. UTP:RNA uridylyltransferase, EC 2.7.7.48, 2.7.7.52, 2.7.7.6
   diphosphate(3-) + A 3'-phosphopolynucleotide <=> UTP (3-) + A 3'-phosphopolynucleotide  (intracellular)
   Genes: PAAG_00396 or PAAG_00809 or PAAG_01151 or PAAG_01710 or PAAG_02025 or PAAG_02185 or PAAG_02197 or PAAG_02268 or PAAG_02337 or PAAG_02763 or PAAG_03303 or PAAG_03412 or PAAG_03547 or PAAG_04703 or PAAG_04818 or PAAG_04929 or PAAG_05397 or PAAG_05734 or PAAG_06261 or PAAG_06694 or PAAG_06810 or PAAG_06854 or PAAG_07510 or PAAG_08071 or PAAG_08089

7. CTP:RNA cytidylyltransferase (DNA-directed), EC 2.7.7.48, 2.7.7.6
   A 3'-phosphopolynucleotide + CTP(3-) <=> diphosphate(3-) + A 3'-phosphopolynucleotide  (intracellular)
   Genes: PAAG_00396 or PAAG_00809 or PAAG_01151 or PAAG_01710 or PAAG_02025 or PAAG_02185 or PAAG_02197 or PAAG_02268 or PAAG_02337 or PAAG_02763 or PAAG_03303 or PAAG_03412 or PAAG_03547 or PAAG_04703 or PAAG_04818 or PAAG_04929 or PAAG_05397 or PAAG_05734 or PAAG_06261 or PAAG_06694 or PAAG_06810 or PAAG_06854 or PAAG_07510 or PAAG_08071 or PAAG_08089

8. Orotidine-5'-phosphate:diphosphate phospho-alpha-D-ribosyl-transferase, EC 2.4.2.10
   orotate + 5-phosphoribosyl diphosphate <=> diphosphate(3-) + orotidine 5'-phosphate(3-)  (intracellular)
   Genes: PAAG_00886

9. orotidine-5'-phosphate carboxy-lyase (UMP-forming), EC 4.1.1.23
   H(+) + orotidine 5'-phosphate(3-) <=> CO(2) + UMP(2-)  (intracellular)
   Genes: PAAG_07529

10. ATP:UMP phosphotransferase, EC 2.7.4.14, 2.7.4.22, 2.7.4.25, 2.7.4.4
   UDP + ADP <=> ATP + UMP(2-)  (intracellular)
   Genes: PAAG_06700

11. UMP:diphosphate phospho-alpha-D-ribosyltransferase, EC 2.4.2.9
   uracil + 5-phosphoribosyl diphosphate <=> diphosphate(3-) + UMP(2-)  (intracellular)
   Genes: PAAG_06643 or PAAG_08709

12. Deoxycytidine triphosphate:DNA deoxynucleotidyltransferase (DNA-directed), EC 2.7.7.7
   diphosphate(3-) + DNA <=> dCTP(3-) + DNA  (intracellular)
   Genes: PAAG_00711 or PAAG_00984 or PAAG_02558 or PAAG_03308 or PAAG_05160 or PAAG_05588 or PAAG_06486 or PAAG_06587 or PAAG_06601 or PAAG_07398 or PAAG_02528 or PAAG_05867

13. dCTP:uridine 5'-phosphotransferase, EC 2.7.1.48
   2 H(+) + dCDP + UMP(2-) <=> uridine + dCTP(3-)  (intracellular)
   Genes: PAAG_02271

14. dCTP:cytidine 5'-phosphotransferase, EC 2.7.1.48
   2 H(+) + CMP + dCDP <=> cytidine + dCTP(3-)  (intracellular)
   Genes: PAAG_02271

15. ATP:cytidine 5'-phosphotransferase, EC 2.7.1.-, 2.7.1.48, 2.7.1.76
   H(+) + CMP + ADP <=> ATP + cytidine  (intracellular)
   Genes: PAAG_02271

16. UTP:cytidine 5'-phosphotransferase, EC 2.7.1.48
   2 H(+) + UDP + CMP <=> UTP (3-) + cytidine  (intracellular)
   Genes: PAAG_02271

17. GTP:cytidine 5'-phosphotransferase, EC 2.7.1.-, 2.7.1.48
   H(+) + cytidine + GTP <=> H(+) + GDP(2-) + CMP  (intracellular)
   Genes: PAAG_02271

18. GTP:uridine 5'-phosphotransferase, EC 2.7.1.48
   H(+) + uridine + GTP <=> H(+) + GDP(2-) + UMP(2-)  (intracellular)
   Genes: PAAG_02271

19. ATP:uridine 5'-phosphotransferase, EC 2.7.1.48
   H(+) + ADP + UMP(2-) <=> uridine + ATP  (intracellular)
   Genes: PAAG_02271

20. UTP:uridine 5'-phosphotransferase, EC 2.7.1.48
   2 H(+) + UDP + UMP(2-) <=> UTP (3-) + uridine  (intracellular)
   Genes: PAAG_02271

21. ITP:uridine 5'-phosphotransferase, EC 2.7.1.48
   2 H(+) + UMP(2-) + IDP <=> uridine + ITP(3-)  (intracellular)
   Genes: PAAG_02271

22. ITP:cytidine 5'-phosphotransferase, EC 2.7.1.48
   2 H(+) + CMP + IDP <=> cytidine + ITP(3-)  (intracellular)
   Genes: PAAG_02271

23. dATP:cytidine 5'-phosphotransferase, EC 2.7.1.48
   H(+) + CMP + dADP <=> dATP + cytidine  (intracellular)
   Genes: PAAG_02271

24. dGTP:cytidine 5'-phosphotransferase, EC 2.7.1.48
   2 H(+) + CMP + dGDP <=> cytidine + dGTP(3-)  (intracellular)
   Genes: PAAG_02271

25. dTTP:cytidine 5'-phosphotransferase, EC 2.7.1.48
   2 H(+) + dTDP + CMP <=> cytidine + dTTP(3-)  (intracellular)
   Genes: PAAG_02271

26. dUTP:cytidine 5'-phosphotransferase, EC 2.7.1.48
   2 H(+) + CMP + dUDP <=> cytidine + dUTP(3-)  (intracellular)
   Genes: PAAG_02271

27. Cytidine aminohydrolase, EC 3.5.4.5
   H(+) + H2O + cytidine <=> NH4(+) + uridine  (intracellular)
   Genes: PAAG_01751

28. UTP:ammonia ligase (ADP-forming), EC 6.3.4.2
   2 H(+) + CTP(3-) + ADP + phosphate <=> UTP (3-) + NH4(+) + ATP  (intracellular)
   Genes: PAAG_07312

29. dCMP aminohydrolase, EC 3.5.4.12, 3.5.4.14
   H(+) + H2O + dCMP(2-) <=> NH4(+) + dUMP  (intracellular)
   Genes: PAAG_00286

30. dUTP nucleotidohydrolase, EC 3.6.1.19, 3.6.1.23
   H2O + dUTP(3-) <=> H(+) + diphosphate(3-) + dUMP  (intracellular)
   Genes: PAAG_05611 or PAAG_08696

31. ATP:dUMP phosphotransferase, EC 2.7.4.14, 2.7.4.22, 2.7.4.25, 2.7.4.4, 2.7.4.9, 2.7.4.-
   dUDP + ADP <=> dUMP + ATP  (intracellular)
   Genes: PAAG_04297

32. 5,10-Methylenetetrahydrofolate:dUMP C-methyltransferase, EC 2.1.1.45
   (6R)-5,10-methylenetetrahydrofolate + dUMP <=> dTMP + dihydrofolate(2-)  (intracellular)
   Genes: PAAG_08597

33. ATP:dTMP phosphotransferase, EC 2.7.4.12, 2.7.4.9
   dTDP + ADP <=> dTMP + ATP  (intracellular)
   Genes: PAAG_04297

34. deoxythymidine triphosphate:DNA deoxynucleotidyltransferase (DNA-directed), EC 2.7.7.7
   diphosphate(3-) + DNA <=> dTTP(3-) + DNA  (intracellular)
   Genes: PAAG_00711 or PAAG_00984 or PAAG_02558 or PAAG_03308 or PAAG_05160 or PAAG_05588 or PAAG_06486 or PAAG_06587 or PAAG_06601 or PAAG_07398 or PAAG_02528 or PAAG_05867

35. dTTP:uridine 5'-phosphotransferase, EC 2.7.1.48
   2 H(+) + dTDP + UMP(2-) <=> uridine + dTTP(3-)  (intracellular)
   Genes: PAAG_02271

36. ATP:dTDP phosphotransferase, EC 2.7.4.6
   H(+) + dTDP + ATP <=> dTTP(3-) + ADP  (intracellular)
   Genes: PAAG_04291

37. dATP:uridine 5'-phosphotransferase, EC 2.7.1.48
   H(+) + dADP + UMP(2-) <=> dATP + uridine  (intracellular)
   Genes: PAAG_02271

38. dGTP:uridine 5'-phosphotransferase, EC 2.7.1.48
   2 H(+) + dGDP + UMP(2-) <=> uridine + dGTP(3-)  (intracellular)
   Genes: PAAG_02271

39. dUTP:uridine 5'-phosphotransferase, EC 2.7.1.48
   2 H(+) + dUDP + UMP(2-) <=> uridine + dUTP(3-)  (intracellular)
   Genes: PAAG_02271

40. ATP:dUDP phosphotransferase, EC 2.7.4.6
   H(+) + ATP + dUDP <=> dUTP(3-) + ADP  (intracellular)
   Genes: PAAG_04291

41. Uridine triphosphate pyrophosphohydrolase, EC 3.1.3.31, 3.1.4.1, 3.6.1.19, 3.6.1.23, 3.6.1.8, 3.6.1.9
   H(+) + diphosphate(3-) + UMP(2-) <=> UTP (3-) + H2O  (intracellular)
   Genes: PAAG_08696

42. ATP:UDP phosphotransferase, EC 2.7.4.6
   H(+) + UDP + ATP <=> UTP (3-) + ADP  (intracellular)
   Genes: PAAG_04291

43. Deoxycytidine aminohydrolase, EC 3.5.4.14, 3.5.4.5
   H(+) + H2O + 2'-deoxycytidine <=> NH4(+) + 2'-deoxyuridine  (intracellular)
   Genes: PAAG_01751

44. deoxyuridine:orthophosphate 2-deoxy-D-ribosyltransferase, EC 2.4.2.1, 2.4.2.2, 2.4.2.23, 2.4.2.4
   2'-deoxyuridine + phosphate <=> uracil + 2-deoxy-alpha-D-ribose 1-phosphate(2-)  (intracellular)
   Genes: PAAG_08438

45. uracil hydro-lyase (adding D-ribose 5-phosphate;pseudouridine-5'-phosphate-forming), EC 3.2.-.-, 4.2.1.70
   H2O + pseudouridine 5'-phosphate(2-) <=> uracil + D-ribose 5-phosphate  (intracellular)
   Genes: PAAG_01038

46. ATP:dCDP phosphotransferase, EC 2.7.4.6
   H(+) + ATP + dCDP <=> dCTP(3-) + ADP  (intracellular)
   Genes: PAAG_04291

47. (S)-dihydroorotate:quinone oxidoreductase, EC 1.3.5.2
   orotate + a quinol <=> a quinone + (S)-dihydroorotate  (intracellular)
   Genes: PAAG_06458

48. (S)-dihydroorotate:NAD+ oxidoreductase, EC 1.3.1.14, 1.3.3.2, 1.3.99.11
   H(+) + NADH(2-) + orotate <=> (S)-dihydroorotate + NAD(+)  (intracellular)
   Genes: PAAG_06458

49. ATP:CDP phosphotransferase, EC 2.7.4.3, 2.7.4.6
   H(+) + CDP + ATP <=> CTP(3-) + ADP  (intracellular)
   Genes: PAAG_04291

50. ATP:CMP phosphotransferase, EC 2.7.4.14, 2.7.4.25, 2.7.4.3
   CDP + ADP <=> ATP + CMP  (intracellular)
   Genes: PAAG_06700

51. ATP:pseudouridine 5'-phosphotransferase, EC 2.7.1.83
   H(+) + pseudouridine 5'-phosphate(2-) + ADP <=> ATP + pseudouridine  (intracellular)
   Genes: PAAG_01038

52. 3-hydroxypropionate:NADP+ oxidoreductase, EC 1.1.1.-, 1.1.1.298
   H(+) + 3-oxopropanoate + NADPH <=> NADP(+) + 3-hydroxypropanoate  (intracellular)
   Genes: PAAG_02354

53. NADPH:oxidized-thioredoxin oxidoreductase, EC 1.6.4.5, 1.8.1.9
   H(+) + thioredoxin disulfide + NADPH <=> thioredoxin + NADP(+)  (intracellular)
   Genes: PAAG_07020

54. 2'-Deoxyuridine 5'-diphosphate:oxidized-thioredoxin 2'-oxidoreductase, EC 1.17.4.1
   thioredoxin + UDP <=> thioredoxin disulfide + H2O + dUDP  (intracellular)
   Genes: PAAG_02499 or PAAG_07682

55. 2'-Deoxycytidine diphosphate:oxidized-thioredoxin 2'-oxidoreductase, EC 1.17.4.1
   thioredoxin + CDP <=> thioredoxin disulfide + H2O + dCDP  (intracellular)
   Genes: PAAG_02499 or PAAG_07682

56. ATP:dCMP phosphotransferase, EC 2.7.4.14, 2.7.4.25, 2.7.4.-
   dCDP + ADP <=> dCMP(2-) + ATP  (intracellular)
   Genes: PAAG_06700

57. dCDP nucleotidohydrolase, EC 3.6.1.12, 3.6.1.15, 3.6.1.19, 3.6.1.6, 3.6.1.9
   H2O + dCDP <=> H(+) + dCMP(2-) + phosphate  (intracellular)
   Genes: PAAG_06700